Terpenoid backbone biosynthesis in Haemophilus parainfluenzae 215035 2 ISO5
Subsystem of AGORA2 Haemophilus parainfluenzae 215035 2 ISO5, a genome-scale metabolic model of Haemophilus parainfluenzae 215035 2 ISO5, version 2.01. It holds 14 reactions and 8 genes.
Reactions are grouped by the subsystem they have in other AGORA2 strains.

1. 1-deoxy-D-xylulose 5-phosphate synthase, EC 4.1.3.37
   Glyceraldehyde 3-phosphate + H+ + Pyruvate -> CO2 + 1-deoxy-D-xylulose 5-phosphate  (cytoplasm)
   Genes: Haemophilus_parainfluenzae_215035_2_ISO5__.RAST.CDS.1083

2. 1-deoxy-D-xylulose reductoisomerase, reversible, EC 1.1.1.267
   1-deoxy-D-xylulose 5-phosphate + H+ + NADPH <-> 2-C-methyl-D-erythritol 4-phosphate + NADP+  (cytoplasm)
   Genes: Haemophilus_parainfluenzae_215035_2_ISO5__.RAST.CDS.859

3. 2-C-methyl-D-erythritol 4-phosphate cytidylyltransferase, EC 2.7.7.60
   2-C-methyl-D-erythritol 4-phosphate + CTP + H+ -> 4-(cytidine 5-diphospho)-2-C-methyl-D-erythritol + Diphosphate  (cytoplasm)
   Genes: Haemophilus_parainfluenzae_215035_2_ISO5__.RAST.CDS.317

4. 4-(cytidine 5-diphospho)-2-C-methyl-D-erythritol kinase, EC 2.7.1.148
   4-(cytidine 5-diphospho)-2-C-methyl-D-erythritol + ATP -> 2-phospho-4-(cytidine 5-diphospho)-2-C-methyl-D-erythritol + ADP + H+  (cytoplasm)
   Genes: Haemophilus_parainfluenzae_215035_2_ISO5__.RAST.CDS.1305

5. 2-C-methyl-D-erythritol 2,4-cyclodiphosphate synthase, EC 4.6.1.12
   2-phospho-4-(cytidine 5-diphospho)-2-C-methyl-D-erythritol -> 2-C-methyl-D-erythritol 2,4-cyclodiphosphate + CMP  (cytoplasm)
   Genes: Haemophilus_parainfluenzae_215035_2_ISO5__.RAST.CDS.316

6. 2C-methyl-D-erythritol 2,4 cyclodiphosphate dehydratase, EC 1.17.7.1
   2-C-methyl-D-erythritol 2,4-cyclodiphosphate + NADH -> 1-hydroxy-2-methyl-2-(E)-butenyl 4-diphosphate + H2O + NAD+  (cytoplasm)
   Genes: Haemophilus_parainfluenzae_215035_2_ISO5__.RAST.CDS.1116

7. 1-hydroxy-2-methyl-2-(E)-butenyl 4-diphosphate reductase (dmpp), EC 1.17.1.2
   1-hydroxy-2-methyl-2-(E)-butenyl 4-diphosphate + H+ + NADH -> Dimethylallyl diphosphate + H2O + NAD+  (cytoplasm)
   Genes: Haemophilus_parainfluenzae_215035_2_ISO5__.RAST.CDS.1657

8. 4-hydroxy-3-methylbut-2-enyl diphosphate reductase (NADP), reversible, EC 1.17.1.2
   1-hydroxy-2-methyl-2-(E)-butenyl 4-diphosphate + H+ + NADPH <-> Dimethylallyl diphosphate + H2O + NADP+  (cytoplasm)
   Genes: Haemophilus_parainfluenzae_215035_2_ISO5__.RAST.CDS.1657

9. 1-hydroxy-2-methyl-2-(E)-butenyl 4-diphosphate reductase (ipdp), EC 1.17.1.2
   1-hydroxy-2-methyl-2-(E)-butenyl 4-diphosphate + H+ + NADH -> H2O + Isopentenyl diphosphate + NAD+  (cytoplasm)
   Genes: Haemophilus_parainfluenzae_215035_2_ISO5__.RAST.CDS.1657

10. geranylgeranyltranstransferase, EC 2.5.1.81
   2-trans,6-trans,10-trans-geranylgeranyl diphosphate(3-) + Isopentenyl diphosphate -> all-trans-Pentaprenyl diphosphate + Diphosphate  (cytoplasm)
   Genes: Haemophilus_parainfluenzae_215035_2_ISO5__.RAST.CDS.1266

11. trans-pentaprenyltranstransferase, EC 2.5.1.90
   Isopentenyl diphosphate + all-trans-Pentaprenyl diphosphate -> all-trans-Hexaprenyl diphosphate + Diphosphate  (cytoplasm)
   Genes: Haemophilus_parainfluenzae_215035_2_ISO5__.RAST.CDS.1266

12. trans-hexaprenyltranstransferase, EC 2.5.1.30
   all-trans-Hexaprenyl diphosphate + Isopentenyl diphosphate -> all-trans-Heptaprenyl diphosphate + Diphosphate  (cytoplasm)
   Genes: Haemophilus_parainfluenzae_215035_2_ISO5__.RAST.CDS.1266

13. all-trans-Heptaprenyltransferase, EC 2.5.1.90
   all-trans-Heptaprenyl diphosphate + Isopentenyl diphosphate -> all-trans-Octaprenyl diphosphate + Diphosphate  (cytoplasm)
   Genes: Haemophilus_parainfluenzae_215035_2_ISO5__.RAST.CDS.1266

14. isopentenyl-diphosphateNAD(P)+ oxidoreductase, EC 1.17.1.2
   1-hydroxy-2-methyl-2-(E)-butenyl 4-diphosphate + H+ + NADPH -> H2O + Isopentenyl diphosphate + NADP+  (cytoplasm)
   Genes: Haemophilus_parainfluenzae_215035_2_ISO5__.RAST.CDS.1657